Nucleotides and nucleic acids in Sediminibacterium ginsengisoli DSM 22335
Subsystem of EMBL GEMs Sediminibacterium ginsengisoli DSM 22335, a genome-scale metabolic model of Sediminibacterium ginsengisoli DSM 22335. It holds 4 reactions and 5 genes.
The model file names no subsystems; reactions are grouped by the subsystem or pathway that their identifiers have in BiGG, VMH, KEGG or MetaCyc, so a group may be only a fragment of its pathway.

1. Deoxycytidine kinase (ADADir), EC 2.7.1.145, 2.7.1.213, 2.7.1.74
   ATP + Deoxycytidine → ADP + DCMP + H+  (cytosol)
   Genes: WP_078830048.1

2. Deoxyinosine kinase (DINSK)
   ATP + Deoxyinosine → ADP + DIMP  (cytosol)
   Genes: WP_078832012.1

3. Phosphoribosylformylglycinamidine synthase (PRFGS_1), EC 6.3.5.3
   ATP + N2-Formyl-N1-(5-phospho-D-ribosyl)glycinamide + L-Glutamine + H2O → ADP + 2-(Formamido)-N1-(5-phospho-D-ribosyl)acetamidine + L-Glutamate + 2 H+ + Phosphate  (cytosol)
   Genes: WP_078829828.1 and WP_078830055.1 and WP_078831805.1

4. Uricase (URIC), EC 1.7.3.3
   2 H2O + O2 + Urate → Allantoin + CO2 + Hydrogen peroxide  (cytosol)

Genes: WP_078830048.1, WP_078832012.1, WP_078829828.1, WP_078830055.1, WP_078831805.1